Organism: Pseudomonas frederiksbergensis. Proteins placed by automatic annotation (unreviewed entries).

Member: gamma-glutamyltransferase (EC 2.3.2.2); glutathione gamma-glutamate hydrolase (EC 3.4.19.13). Genes: BK666_06875 (A0A423KAZ4)
  an N-terminal (5-L-glutamyl)-[peptide] + an alpha-amino acid = 5-L-glutamyl amino acid + an N-terminal L-alpha-aminoacyl-[peptide] [RHEA:23904]
  glutathione + H2O = L-cysteinylglycine + L-glutamate [RHEA:28807]
  an S-substituted glutathione + H2O = an S-substituted L-cysteinylglycine + L-glutamate [RHEA:59468]
Member: glutathione gamma-glutamate hydrolase (EC 3.4.19.13); gamma-glutamyltransferase (EC 2.3.2.2). Genes: BLL42_17905 (A0A1J0EMZ9), BLL42_24140 (A0A1J0ERU3), BK666_25740 (A0A423JSY5)
  an S-substituted glutathione + H2O = an S-substituted L-cysteinylglycine + L-glutamate [RHEA:59468]
  glutathione + H2O = L-cysteinylglycine + L-glutamate [RHEA:28807]
  an N-terminal (5-L-glutamyl)-[peptide] + an alpha-amino acid = 5-L-glutamyl amino acid + an N-terminal L-alpha-aminoacyl-[peptide] [RHEA:23904]

Pathway: glutathione metabolism (sulfur metabolism) in Pseudomonas frederiksbergensis.
